Heme O biosynthesis in Gracilibacillus orientalis

Class: Porphyrin-containing compound metabolism. Proteins placed by automatic annotation (unreviewed entries).

Sub-pathway: heme O from protoheme
Step 1 of 1: heme o synthase (EC 2.5.1.141). Genes: ctaB (SAMN04487943_101509, A0A1I4HMT9), ctaB (SAMN04487943_106150, A0A1I4MBM7)
  heme b + (2E,6E)-farnesyl diphosphate + H2O = Fe(II)-heme o + diphosphate [RHEA:28070]
